Spermidine biosynthesis in Thermosphaera aggregans DSM 11486

Class: Amine and polyamine biosynthesis. Proteins placed by automatic annotation (unreviewed entries).

Sub-pathway: spermidine from putrescine
Step 1 of 1: spermidine synthase (EC 2.5.1.16); thermospermine synthase (EC 2.5.1.79). Genes: speE (Tagg_0403, D5U0M8)
  S-adenosyl 3-(methylsulfanyl)propylamine + putrescine = S-methyl-5'-thioadenosine + spermidine + H(+) [RHEA:12721]
  S-adenosyl 3-(methylsulfanyl)propylamine + spermidine = thermospermine + S-methyl-5'-thioadenosine + H(+) [RHEA:30515]
